# Valine, leucine and isoleucine degradation - Segatella oris
KEGG pathway poc00280
Organism: Segatella oris (Prokaryotes > Bacteria > Bacteroidota > Segatella)
Projected from a reference pathway through KEGG orthologs, so not all of it need apply to this organism.
Class: Metabolism > Amino acid metabolism

## Reactions
  L-Leucine <=> 4-Methyl-2-oxopentanoate. L-Leucine + 2-Oxoglutarate <=> 4-Methyl-2-oxopentanoate + L-Glutamate (R01090, EC 2.6.1.42). Catalysed by branched-chain amino acid aminotransferase: ilvE (NCTC13071_02181).
  L-Valine <=> 3-Methyl-2-oxobutanoic acid. L-Valine + 2-Oxoglutarate <=> 3-Methyl-2-oxobutanoic acid + L-Glutamate (R01214, EC 2.6.1.42). Catalysed by branched-chain amino acid aminotransferase: ilvE.
  L-Isoleucine <=> (S)-3-Methyl-2-oxopentanoic acid. L-Isoleucine + 2-Oxoglutarate <=> (S)-3-Methyl-2-oxopentanoic acid + L-Glutamate (R02199, EC 2.6.1.42). Catalysed by branched-chain amino acid aminotransferase: ilvE.
